Selenocysteinyl-tRNA(Sec) biosynthesis in Flexilinea flocculi

Class: Aminoacyl-tRNA biosynthesis. Proteins placed by automatic annotation (unreviewed entries).

Sub-pathway: L-seryl-tRNA(Sec) from L-serine and tRNA(Sec)
Step 1 of 1: serine--tRNA ligase (EC 6.1.1.11). Genes: serS (ATC1_13594, A0A0S7BV13)
  tRNA(Sec) + L-serine + ATP = L-seryl-tRNA(Sec) + AMP + diphosphate + H(+) [RHEA:42580]
  tRNA(Ser) + L-serine + ATP = L-seryl-tRNA(Ser) + AMP + diphosphate + H(+) [RHEA:12292]
